Pathway: Amino sugar and nucleotide sugar metabolism - Lineus longissimus (bootlace worm)
KEGG pathway llon00520
Organism: Lineus longissimus (bootlace worm) (Eukaryotes > Animals > other Protostomes > Ribbon worms)
Genes are placed on KEGG's reference pathway by orthology. The organism may not use every step.
Class: Metabolism > Glycan biosynthesis and metabolism

[UDP-GlcNAc biosynthesis, eukaryotes, Fru-6P => UDP-GlcNAc (module M00892, complete in this genome)]
Step 1: D-Fructose 6-phosphate => D-Glucosamine 6-phosphate. L-Glutamine + D-Fructose 6-phosphate <=> L-Glutamate + D-Glucosamine 6-phosphate (R00768, EC 2.6.1.16). Catalysed by glutamine---fructose-6-phosphate transaminase (isomerizing): 135485664.
Step 2: D-Glucosamine 6-phosphate => N-Acetyl-D-glucosamine 6-phosphate. Acetyl-CoA + D-Glucosamine 6-phosphate <=> CoA + N-Acetyl-D-glucosamine 6-phosphate (R02058, EC 2.3.1.4). Catalysed by glucosamine-phosphate N-acetyltransferase: 135485192.
Step 3: N-Acetyl-D-glucosamine 6-phosphate <=> N-Acetyl-alpha-D-glucosamine 1-phosphate (R08193, EC 5.4.2.3). Catalysed by phosphoacetylglucosamine mutase: 135489660.
Step 4: N-Acetyl-alpha-D-glucosamine 1-phosphate => UDP-N-acetyl-alpha-D-glucosamine. UTP + N-Acetyl-alpha-D-glucosamine 1-phosphate <=> Diphosphate + UDP-N-acetyl-alpha-D-glucosamine (R00416, EC 2.7.7.23). Catalysed by UDP-N-acetylglucosamine/UDP-N-acetylgalactosamine diphosphorylase: 135492076.

[UDP-Glc biosynthesis, Glc => UDP-Glc (module M00549, complete in this genome)]
Step 1: alpha-D-Glucose => alpha-D-Glucose 6-phosphate. ATP + alpha-D-Glucose <=> ADP + alpha-D-Glucose 6-phosphate (R01786, EC 2.7.1.1). Catalysed by hexokinase: 135494974.
Step 2: alpha-D-Glucose 6-phosphate <=> D-Glucose 1-phosphate. D-Glucose 1-phosphate <=> alpha-D-Glucose 6-phosphate (R00959, EC 5.4.2.2). Catalysed by phosphoglucomutase: 135486112; phosphoglucomutase / phosphopentomutase: 135493257.
Step 3: D-Glucose 1-phosphate <=> UDP-glucose. UTP + D-Glucose 1-phosphate <=> Diphosphate + UDP-glucose (R00289, EC 2.7.7.9). Catalysed by UTP--glucose-1-phosphate uridylyltransferase: 135485372.

[GDP-Man biosynthesis, Man => GDP-Man (module M01015, complete in this genome)]
Step 1: D-Mannose => D-Mannose 6-phosphate. ATP + D-Mannose <=> ADP + D-Mannose 6-phosphate (R01326, EC 2.7.1.1). Catalysed by hexokinase: 135494974.
Step 2: D-Mannose 6-phosphate <=> D-Mannose 1-phosphate (R01818, EC 5.4.2.8). Catalysed by phosphomannomutase: 135497911.
Step 3: D-Mannose 1-phosphate <=> GDP-mannose. GTP + D-Mannose 1-phosphate <=> Diphosphate + GDP-mannose (R00885, EC 2.7.7.13). Catalysed by mannose-1-phosphate guanylyltransferase: 135491412, 135499624.

[UDP-Gal biosynthesis, Gal => UDP-Gal (module M00554, complete in this genome)]
Step 1: alpha-D-Galactose => alpha-D-Galactose 1-phosphate. ATP + alpha-D-Galactose <=> ADP + alpha-D-Galactose 1-phosphate (R01092, EC 2.7.1.6). Catalysed by galactokinase: 135502870.
Step 2: alpha-D-Galactose 1-phosphate <=> UDP-alpha-D-galactose. UDP-glucose + alpha-D-Galactose 1-phosphate <=> D-Glucose 1-phosphate + UDP-alpha-D-galactose (R00955, EC 2.7.7.12). Catalysed by UDPglucose--hexose-1-phosphate uridylyltransferase: 135482543.

[GDP-L-Fuc biosynthesis, L-Fuc => GDP-L-Fuc (module M01001, complete in this genome)]
Step 1: L-Fucose => L-Fucose 1-phosphate. ATP + L-Fucose <=> ADP + L-Fucose 1-phosphate (R03161, EC 2.7.1.52). Catalysed by fucokinase: 135495647.
Step 2: L-Fucose 1-phosphate <=> GDP-L-fucose. GTP + L-Fucose 1-phosphate <=> Diphosphate + GDP-L-fucose (R01951, EC 2.7.7.30). Catalysed by fucose-1-phosphate guanylyltransferase: 135493953.

[UDP-Xyl/L-Ara biosynthesis, UDP-Glc => UDP-Xyl => UDP-L-Ala (module M00997, partly present)]
Step 1: UDP-glucose => UDP-glucuronate. UDP-glucose + H2O + 2 NAD+ <=> UDP-glucuronate + 2 NADH + 2 H+ (R00286, EC 1.1.1.22). Catalysed by UDPglucose 6-dehydrogenase: 135493454.
Step 2: UDP-glucuronate => UDP-D-xylose. UDP-glucuronate <=> UDP-D-xylose + CO2 (R01384, EC 4.1.1.35). Catalysed by UDP-glucuronate decarboxylase: 135494542.
Step 3: UDP-D-xylose <=> UDP-L-arabinose. Reaction R01473. No gene is listed for this step.

[Further reactions]
* N-Acetyl-alpha-D-galactosamine 1-phosphate <=> UDP-N-acetyl-D-galactosamine. UTP + N-Acetyl-alpha-D-galactosamine 1-phosphate <=> Diphosphate + UDP-N-acetyl-D-galactosamine (R10183, EC 2.7.7.83). Catalysed by UDP-N-acetylglucosamine/UDP-N-acetylgalactosamine diphosphorylase: 135492076.
* N-Acetyl-D-glucosamine => N-Acetyl-D-glucosamine 6-phosphate. ATP + N-Acetyl-D-glucosamine <=> ADP + N-Acetyl-D-glucosamine 6-phosphate (R01201, EC 2.7.1.59). Catalysed by N-acetylglucosamine kinase: 135489613, 135501250.
* D-Fructose 6-phosphate <=> D-Mannose 6-phosphate. D-Mannose 6-phosphate <=> D-Fructose 6-phosphate (R00772, EC 5.3.1.8). Catalysed by mannose-6-phosphate isomerase: 135494562.
* UDP-glucose <=> UDP-alpha-D-galactose (R00291, EC 5.1.3.2). Catalysed by UDP-glucose 4-epimerase: 135485859.
* D-Glucosamine 6-phosphate => D-Fructose 6-phosphate. D-Glucosamine 6-phosphate + H2O <=> D-Fructose 6-phosphate + Ammonia (R00765, EC 3.5.99.6). Catalysed by glucosamine-6-phosphate deaminase: 135493707.
* Chitin => N-Acetyl-D-glucosamine. Chitin + H2O <=> N-Acetyl-D-glucosamine + Chitin (R01206, EC 3.2.1.14). Catalysed by chitinase: 135499525, 135499878.
* N-Acetyl-D-glucosamine <=> N-Acetyl-D-mannosamine (R01207, EC 5.1.3.8). Catalysed by N-acylglucosamine 2-epimerase: 135487038.
* N-Acetyl-D-glucosamine 6-phosphate => D-Glucosamine 6-phosphate. N-Acetyl-D-glucosamine 6-phosphate + H2O <=> D-Glucosamine 6-phosphate + Acetate (R02059, EC 3.5.1.25). Catalysed by N-acetylglucosamine-6-phosphate deacetylase: 135493254.
* D-Glucosamine => D-Glucosamine 6-phosphate. ATP + D-Glucosamine <=> ADP + D-Glucosamine 6-phosphate (R01961, EC 2.7.1.1). Catalysed by hexokinase: 135494974.
* Chitin => Chitobiose. Chitin + H2O <=> Chitobiose + Chitin (R02334, EC 3.2.1.14). Catalysed by chitinase: 135499525, 135499878.
* Chitobiose => N-Acetyl-D-glucosamine. Chitobiose + H2O <=> 2 N-Acetyl-D-glucosamine (R00022, EC 3.2.1.52). Catalysed by hexosaminidase: 135492517, 135495384, 135501550.
* alpha-D-Glucose 6-phosphate <=> beta-D-Fructose 6-phosphate (R02740, EC 5.3.1.9). Catalysed by glucose-6-phosphate isomerase: 135496129.
* alpha-D-Glucose 6-phosphate <=> D-Fructose 6-phosphate (R13199, EC 5.3.1.9). Catalysed by glucose-6-phosphate isomerase: 135496129.
* D-Fructose => D-Fructose 6-phosphate. ATP + D-Fructose <=> ADP + D-Fructose 6-phosphate (R00760, EC 2.7.1.1). Catalysed by hexokinase: 135494974.
* N-Acetyl-D-galactosamine => N-Acetyl-alpha-D-galactosamine 1-phosphate. N-Acetyl-D-galactosamine + ATP <=> N-Acetyl-alpha-D-galactosamine 1-phosphate + ADP (R08967, EC 2.7.1.157). Catalysed by N-acetylgalactosamine kinase: 135482704.

[Modules complete in this genome]
* UDP-Glc biosynthesis, Glc => UDP-Glc (M00549)
* UDP-Gal biosynthesis, Gal => UDP-Gal (M00554)
* UDP-GlcNAc biosynthesis, eukaryotes, Fru-6P => UDP-GlcNAc (M00892)
* UDP-GlcNAc biosynthesis, GlcNAc => UDP-GlcNAc (M01003)
* GDP-Man biosynthesis, Man => GDP-Man (M01015)
* GDP-L-Fuc biosynthesis, L-Fuc => GDP-L-Fuc (M01001)
* GDP-Man biosynthesis, Fru-6P => GDP-Man (M01000)
